Organism: Chloroflexus aggregans DSM 9485, genome GCF_000021945.1 (Chloroflexota); 2 of 37 orthologous groups of one pathway present.

- MltE, Lytic murein transglycosylase or regulatory protein (may contain LysM/invasin domain), includes type III secretion system proteins IagB/IpgF/YsaH (COG0741): CAGG_RS08470 (WP_015940467.1, 782 aa)
- SctG, Type III secretion system pilotin YscW/InvH/MxiM, SctG/YbaY family (COG3126): CAGG_RS01030 (WP_012615526.1, 176 aa)
Not found in this genome: FlgN (COG3418), LcrH (COG6021), LcrQ (COG6030), SctA (COG6009), SctB (COG6010), SctD (COG6011), SctE (COG5613), SctF (COG6012), SctI (COG6013), SctJ (COG4669), SctK (COG6014), SctL (COG1317), SctN (COG1157), SctO (COG6015), SctP (COG6016), SctQ (COG1886), SctR (COG4790), SctS (COG4794), SctT (COG4791), SctU (COG4792), SctV (COG4789), SctW (COG6017), SycN (COG6023), TyeA (COG6024), YlqH (COG2257), YopE (COG6025), YopH (COG5599), YopM (COG4886), YopP (COG6026), YopR (COG6028), YopT (COG6029), YscB (COG6020), YscE (COG6019), YscG (COG6018), YscX (COG6022)

Pathway or system: Type III secretion system.
